Pathway: Thiamine metabolism - Kryptolebias marmoratus (mangrove rivulus)
KEGG pathway kmr00730
Organism: Kryptolebias marmoratus (mangrove rivulus) (Eukaryotes > Animals > Fishes > other Teleostei)
Derived from the reference map by orthology, which does not show that the pathway is active here.
Class: Metabolism > Metabolism of cofactors and vitamins

Reactions
Thiamin monophosphate => Thiamine. Thiamin monophosphate + H2O <=> Thiamine + Orthophosphate (R02135, EC 3.1.3.1, 3.1.3.2). Catalysed by alkaline phosphatase: 108229139, 108231673, alpi.2 (108234254), alpi.1 (108234270), alp3 (108248287), 119616561; low molecular weight phosphotyrosine protein phosphatase: acp1 (108240059).
Thiamine => Thiamin diphosphate. ATP + Thiamine <=> AMP + Thiamin diphosphate (R00619, EC 2.7.6.2). Catalysed by thiamine pyrophosphokinase: tpk1 (108243168).
Thiamin diphosphate => Thiamin monophosphate. Thiamin diphosphate + H2O <=> Thiamin monophosphate + Orthophosphate (R00615, EC 3.6.1.15). Catalysed by nucleoside-triphosphatase: ntpcr (108240638).
Thiamin triphosphate => Thiamin diphosphate. Thiamin triphosphate + H2O <=> Thiamin diphosphate + Orthophosphate (R00618, EC 3.6.1.28). Catalysed by thiamine-triphosphatase: thtpa (108245424).
Thiamin diphosphate => Thiamin triphosphate. Thiamin diphosphate + ADP <=> Thiamin triphosphate + AMP (R11319, EC 2.7.4.3). Catalysed by adenylate kinase: ak1 (108231076), ak5 (108232786), 108233390, ak4 (108238453), ak7b (108245045), ak2 (108247930), ak8 (108248108).
[Enzyme]-cysteine + L-Cysteine => [Enzyme]-S-sulfanylcysteine. [Enzyme]-cysteine + L-Cysteine <=> [Enzyme]-S-sulfanylcysteine + L-Alanine (R07460, EC 2.8.1.7). Catalysed by cysteine desulfurase: nfs1 (108244888).
